Organism: Bradyrhizobium nanningense. Proteins placed by automatic annotation (unreviewed entries).

Sub-pathway: heme O from protoheme
Step 1 of 1: heme o synthase (EC 2.5.1.141). Genes: ctaB (XH99_23690, A0A4Q0S1W2)
  heme b + (2E,6E)-farnesyl diphosphate + H2O = Fe(II)-heme o + diphosphate [RHEA:28070]

Pathway: heme O biosynthesis (porphyrin-containing compound metabolism) in Bradyrhizobium nanningense.
